A KEGG organism pathway
Organism: Rhodococcus pyridinivorans SB3094 (Prokaryotes > Bacteria > Actinomycetota > Rhodococcus)
Genes are placed on KEGG's reference pathway by orthology. The organism may not use every step.

Reaction sequence 1
1) Phosphatidate => CDP-diacylglycerol. CTP + Phosphatidate <=> Diphosphate + CDP-diacylglycerol (R01799, EC 2.7.7.41). Catalysed by phosphatidate cytidylyltransferase: Y013_01135.
2) CDP-diacylglycerol => Phosphatidylserine. CDP-diacylglycerol + L-Serine <=> CMP + Phosphatidylserine (R01800, EC 2.7.8.8). Catalysed by CDP-diacylglycerol---serine O-phosphatidyltransferase: Y013_10010, Y013_14130.
3) Phosphatidylserine => Phosphatidylethanolamine. Phosphatidylserine <=> Phosphatidylethanolamine + CO2 (R02055, EC 4.1.1.65). Catalysed by phosphatidylserine decarboxylase: Y013_10005, Y013_14125.

Further reactions
sn-Glycero-3-phosphocholine => sn-Glycerol 3-phosphate + Choline. sn-Glycero-3-phosphocholine + H2O <=> Choline + sn-Glycerol 3-phosphate (R01030, EC 3.1.4.46). Catalysed by glycerophosphoryl diester phosphodiesterase: Y013_17225.
sn-Glycerol 3-phosphate <=> Glycerone phosphate. sn-Glycerol 3-phosphate + NAD+ <=> Glycerone phosphate + NADH + H+ (R00842, EC 1.1.1.94). Catalysed by glycerol-3-phosphate dehydrogenase (NAD(P)+): Y013_06635, Y013_13635.
1-Acyl-sn-glycerol 3-phosphate => Phosphatidate. Phosphatidate + CoA <=> 1-Acyl-sn-glycerol 3-phosphate + Acyl-CoA (R02241, EC 2.3.1.51). Catalysed by 1-acyl-sn-glycerol-3-phosphate acyltransferase: Y013_05885.
sn-Glycerol 3-phosphate <=> Glycerone phosphate. sn-Glycerol 3-phosphate + NADP+ <=> Glycerone phosphate + NADPH + H+ (R00844, EC 1.1.1.94). Catalysed by glycerol-3-phosphate dehydrogenase (NAD(P)+): Y013_06635, Y013_13635.
sn-Glycerol 3-phosphate <=> Glycerone phosphate. sn-Glycerol 3-phosphate + FAD <=> Glycerone phosphate + FADH2 (R00848, EC 1.1.5.3). Catalysed by glycerol-3-phosphate dehydrogenase: Y013_07900.
sn-Glycerol 3-phosphate => 1-Acyl-sn-glycerol 3-phosphate. sn-Glycerol 3-phosphate + Acyl-CoA <=> 1-Acyl-sn-glycerol 3-phosphate + CoA (R00851, EC 2.3.1.15). Catalysed by glycerol-3-phosphate O-acyltransferase: Y013_20195.
Ethanolamine <=> Acetaldehyde. Ethanolamine <=> Acetaldehyde + Ammonia (R00749, EC 4.3.1.7). Catalysed by ethanolamine ammonia-lyase large subunit: Y013_13290; ethanolamine ammonia-lyase small subunit: Y013_13285.
sn-Glycero-3-phosphoethanolamine => Ethanolamine + sn-Glycerol 3-phosphate. sn-Glycero-3-phosphoethanolamine + H2O <=> Ethanolamine + sn-Glycerol 3-phosphate (R01470, EC 3.1.4.46). Catalysed by glycerophosphoryl diester phosphodiesterase: Y013_17225.
CDP-diacylglycerol => Phosphatidylglycerophosphate. CDP-diacylglycerol + sn-Glycerol 3-phosphate <=> CMP + Phosphatidylglycerophosphate (R01801, EC 2.7.8.5). Catalysed by CDP-diacylglycerol---glycerol-3-phosphate 3-phosphatidyltransferase: Y013_01460.
CDP-diacylglycerol + Phosphatidylglycerol => Cardiolipin. Phosphatidylglycerol + CDP-diacylglycerol <=> Cardiolipin + CMP (R02030, EC 2.7.8.41). Catalysed by cardiolipin synthase (CMP-forming): Y013_04540.

This pathway is Glycerophospholipid metabolism - Rhodococcus pyridinivorans SB3094.
KEGG pathway rpy00564
Class: Metabolism > Lipid metabolism

Modules complete in this genome
Phosphatidylethanolamine (PE) biosynthesis, PA => PS => PE (M00093)
